Organism: Saccharothrix espanaensis DSM 44229. Proteins placed by automatic annotation (unreviewed entries).

Sub-pathway: AMP from ADP
Step 1 of 1: adenylate kinase (EC 2.7.4.3). Genes: adk (BN6_79160, K0KEF0)
  AMP + ATP = 2 ADP [RHEA:12973]

Sub-pathway: AMP from adenine
Step 1 of 1: adenine phosphoribosyltransferase (EC 2.4.2.7). Genes: gtuS-1 (BN6_24690, K0JZQ7)
  AMP + diphosphate = 5-phospho-alpha-D-ribose 1-diphosphate + adenine [RHEA:16609]

Pathway: AMP biosynthesis via salvage pathway (purine metabolism) in Saccharothrix espanaensis DSM 44229.
